Glycerol degradation via glycerol kinase pathway in Phytophthora cactorum

Class: Polyol metabolism. Proteins placed by automatic annotation (unreviewed entries).

Sub-pathway: sn-glycerol 3-phosphate from glycerol
Step 1 of 1: glycerol kinase (EC 2.7.1.30). Genes: PC110_g13004 (A0A329S4U1)
  glycerol + ATP = sn-glycerol 3-phosphate + ADP + H(+) [RHEA:21644]
